Organism: Cucumis sativus L.
Source: MapMan bin assignment (PLAZA 5.0)

Genes assigned to this bin (10):
CsaV3_1G007980, CsaV3_2G031420, CsaV3_5G037860, CsaV3_4G001750, CsaV3_3G047070, CsaV3_2G003510, CsaV3_1G028620, CsaV3_1G002100, CsaV3_2G008520, CsaV3_1G031730

MapMan bin: Solute transport > primary active transport > P-type ATPase superfamily > P3 family > P3A-type proton-translocating ATPase (AHA)
Identifier: 24.1.2.3.1
Parent bin: Solute transport > primary active transport > P-type ATPase superfamily > P3 family
